# Multi-process regulation > pyrophosphate homeostasis > plastidial pyrophosphatase

Organism: Vanilla planifolia
Source: MapMan bin assignment (PLAZA 5.0)

Genes assigned to this bin (1):
- HPP92_001856

Identifier: 27.6.2
Parent bin: Multi-process regulation > pyrophosphate homeostasis
